Beta-ketoadipate pathway in Verticiella sediminum

Class: Aromatic compound metabolism. Proteins placed by automatic annotation (unreviewed entries).

Sub-pathway: 5-oxo-4,5-dihydro-2-furylacetate from catechol
Step 1 of 3: catechol 1,2-dioxygenase (EC 1.13.11.1). Genes: catA (FOZ76_16370, A0A556AJA7)
  catechol + O2 = cis,cis-muconate + 2 H(+) [RHEA:23852]
Step 3 of 3: muconolactone Delta-isomerase (EC 5.3.3.4). Genes: catC (FOZ76_18265, A0A556AF89)
  (S)-muconolactone = (4,5-dihydro-5-oxofuran-2-yl)-acetate [RHEA:12348]
